Organism: Solanum tuberosum
Source: MapMan bin assignment (Mercator4 v7, UniTato)

Genes assigned to this bin (1):
- Soltu.DM.06G033560

MapMan bin: 14 > 3 > 4 > 5 > 4 > 4
Identifier: 14.3.4.5.4.4
Parent bin: RNA biosynthesis > RNA polymerase II-dependent transcription > transcription co-activation > MEDIATOR complex > regulatory kinase module
